One subsystem of EMBL GEMs Oleispira antarctica RB 8, a genome-scale metabolic model of Oleispira antarctica RB 8: 3 reactions and 3 genes.
The model file names no subsystems; reactions are grouped by the subsystem or pathway that their identifiers have in BiGG, VMH, KEGG or MetaCyc, so a group may be only a fragment of its pathway.

reaction | equation | compartment | EC | gene rule | PMID
Pyruvate carboxylase | ATP + Bicarbonate + Pyruvate -> ADP + H+ + Oxaloacetate + Phosphate | cytosol | 6.4.1.1 | WP_046008734.1 | -
Pyruvate dehydrogenase (dihydrolipoamide dehydrogenase) reversible | NAD+ + Dihydrolipoamide -> H+ + NADH + Lipoamide | cytosol | 1.8.1.4 | WP_046008884.1 | -
Oxoglutarate dehydrogenase (lipoamide) | 2-Oxoglutarate + H+ + Lipoamide <-> CO2 + S Succinyldihydrolipoamide | cytosol | 1.2.4.2 | WP_046008882.1 | -

Subsystem: TCA cycle